A KEGG organism pathway
Organism: Thiomicrorhabdus xiamenensis (Prokaryotes > Bacteria > other Gammaproteobacteria > Thiomicrorhabdus)
The steps and any description are KEGG's general ones. This genome's genes are matched to them by orthology.

## Reaction sequence 1 (genes listed for only part of it)
(1) D-Erythrose 4-phosphate <=> 4-Phospho-D-erythronate. Reaction R01825. No gene is listed for this step.
(2) 4-Phospho-D-erythronate <=> 2-Oxo-3-hydroxy-4-phosphobutanoate. 4-Phospho-D-erythronate + NAD+ <=> 2-Oxo-3-hydroxy-4-phosphobutanoate + NADH + H+ (R04210, EC 1.1.1.290). Catalysed by erythronate-4-phosphate dehydrogenase: HQN79_02890.
(3) 2-Oxo-3-hydroxy-4-phosphobutanoate <=> O-Phospho-4-hydroxy-L-threonine. O-Phospho-4-hydroxy-L-threonine + 2-Oxoglutarate <=> 2-Oxo-3-hydroxy-4-phosphobutanoate + L-Glutamate (R05085, EC 2.6.1.52). Catalysed by phosphoserine aminotransferase: serC (HQN79_05900).
(4) O-Phospho-4-hydroxy-L-threonine => 2-Amino-3-oxo-4-phosphonooxybutyrate. O-Phospho-4-hydroxy-L-threonine + NAD+ <=> 2-Amino-3-oxo-4-phosphonooxybutyrate + NADH + H+ (R05681, EC 1.1.1.262). Catalysed by 4-hydroxythreonine-4-phosphate dehydrogenase: pdxA (HQN79_08980).
(5) 2-Amino-3-oxo-4-phosphonooxybutyrate => 3-Amino-2-oxopropyl phosphate. 2-Amino-3-oxo-4-phosphonooxybutyrate <=> 3-Amino-2-oxopropyl phosphate + CO2 (R07406, EC 1.1.1.262). Catalysed by 4-hydroxythreonine-4-phosphate dehydrogenase: pdxA.
(6) 3-Amino-2-oxopropyl phosphate => Pyridoxine phosphate. 3-Amino-2-oxopropyl phosphate + 1-Deoxy-D-xylulose 5-phosphate <=> Pyridoxine phosphate + Orthophosphate + 2 H2O (R05838, EC 2.6.99.2). Catalysed by pyridoxine 5-phosphate synthase: pdxJ (HQN79_05170).
(7) Pyridoxine phosphate => Pyridoxal phosphate. Pyridoxine phosphate + Oxygen <=> Hydrogen peroxide + Pyridoxal phosphate (R00278, EC 1.4.3.5). Catalysed by pyridoxamine 5'-phosphate oxidase: pdxH (HQN79_11385).

## Further reactions
  O-Phospho-4-hydroxy-L-threonine => 4-Hydroxy-L-threonine. O-Phospho-4-hydroxy-L-threonine + H2O <=> 4-Hydroxy-L-threonine + Orthophosphate (R05086, EC 4.2.3.1). Catalysed by threonine synthase: HQN79_06240.
  Pyridoxine <=> Pyridoxal. Pyridoxine + Oxygen <=> Pyridoxal + Hydrogen peroxide (R01711, EC 1.4.3.5). Catalysed by pyridoxamine 5'-phosphate oxidase: pdxH.
  Pyridoxamine phosphate => Pyridoxal phosphate. Pyridoxamine phosphate + H2O + Oxygen <=> Pyridoxal phosphate + Ammonia + Hydrogen peroxide (R00277, EC 1.4.3.5). Catalysed by pyridoxamine 5'-phosphate oxidase: pdxH.
  Pyridoxamine <=> Pyridoxal. Pyridoxamine + H2O + Oxygen <=> Pyridoxal + Ammonia + Hydrogen peroxide (R01710, EC 1.4.3.5). Catalysed by pyridoxamine 5'-phosphate oxidase: pdxH.

Name of this pathway: Vitamin B6 metabolism - Thiomicrorhabdus xiamenensis
KEGG pathway txa00750
Class: Metabolism > Metabolism of cofactors and vitamins
